Pectin degradation in Pelagibacterium luteolum

Class: Glycan metabolism. Proteins placed by automatic annotation (unreviewed entries).

Sub-pathway: 2-dehydro-3-deoxy-D-gluconate from pectin
Step 4 of 5: 5-dehydro-4-deoxy-D-glucuronate isomerase (EC 5.3.1.17). Genes: SAMN04487974_101809 (A0A1G7SY98), SAMN04487974_1379 (A0A1G8AQY9)
  5-dehydro-4-deoxy-D-glucuronate = 3-deoxy-D-glycero-2,5-hexodiulosonate [RHEA:23896]
